A KEGG organism pathway
Organism: Lentisphaerae bacterium WC36 (Prokaryotes > Bacteria > Lentisphaerota > unclassified Lentisphaerota)
Genes are placed on KEGG's reference pathway by orthology. The organism may not use every step.
Only part of this genome's gene assignments is listed here.

[Reactions]
  D-Xylulose <=> D-Xylulose 5-phosphate. ATP + D-Xylulose <=> ADP + D-Xylulose 5-phosphate (R01639, EC 2.7.1.17). Catalysed by xylulokinase: LJT99_00765.
  D-Glucuronate <=> D-Fructuronate (R01482, EC 5.3.1.12). Catalysed by glucuronate isomerase: uxaC (LJT99_05930).
  D-Galacturonate <=> D-Tagaturonate (R01983, EC 5.3.1.12). Catalysed by glucuronate isomerase: uxaC.
  D-Ribulose 5-phosphate <=> D-Xylulose 5-phosphate (R01529, EC 5.1.3.1). Catalysed by ribulose-phosphate 3-epimerase: rpe (LJT99_08520).
  D-Ribulose <=> D-Ribulose 5-phosphate. ATP + D-Ribulose <=> ADP + D-Ribulose 5-phosphate (R01526, EC 2.7.1.16). Catalysed by L-ribulokinase: LJT99_04645.
  L-Ribulose <=> L-Ribulose 5-phosphate. ATP + L-Ribulose <=> ADP + L-Ribulose 5-phosphate (R02439, EC 2.7.1.16). Catalysed by L-ribulokinase: LJT99_04645.

This pathway is Pentose and glucuronate interconversions - Lentisphaerae bacterium WC36.
KEGG pathway lbac00040
Class: Metabolism > Carbohydrate metabolism
